NAD biosynthesis in Candidatus Kuenenia stuttgartiensis

Genome GCF_900232105.1 (Planctomycetota); 7 of 9 orthologous groups present.

- NadB, Aspartate oxidase (COG0029; EC 1.4.3.16): KSMBR1_RS10315 (WP_099325255.1, 535 aa)
  L-aspartate + O2 = iminosuccinate + H2O2
- NadA, Quinolinate synthase (COG0379; EC 2.5.1.72): KSMBR1_RS16760 (WP_099326345.1, 302 aa)
  iminosuccinate + dihydroxyacetone phosphate = quinolinate + phosphate + 2 H2O + H(+)
- NadC, Nicotinate-nucleotide pyrophosphorylase (COG0157; EC 2.4.2.19): KSMBR1_RS09585 (WP_099325130.1, 300 aa)
  nicotinate beta-D-ribonucleotide + CO2 + diphosphate = quinolinate + 5-phospho-alpha-D-ribose 1-diphosphate + 2 H(+)
- PncB, Nicotinate phosphoribosyltransferase (COG1488; EC 6.3.4.21): KSMBR1_RS04200 (WP_172953470.1, 491 aa)
  5-phospho-alpha-D-ribose 1-diphosphate + nicotinate + ATP + H2O = nicotinate beta-D-ribonucleotide + ADP + phosphate + diphosphate
- NadD, Nicotinate mononucleotide adenylyltransferase (COG1057; EC 2.7.7.18): KSMBR1_RS07830 (WP_099324814.1, 205 aa)
  nicotinate beta-D-ribonucleotide + ATP + H(+) = deamido-NAD(+) + diphosphate
- NadE, NAD+ synthase (COG0171; EC 6.3.1.5): KSMBR1_RS04205 (WP_099324207.1, 547 aa)
  deamido-NAD(+) + NH4(+) + ATP = AMP + diphosphate + NAD(+) + H(+)
- PncC, Nicotinamide mononucleotide deamidase (COG1546; EC 3.5.1.42): KSMBR1_RS16385 (WP_099326279.1, 413 aa)
  beta-nicotinamide D-ribonucleotide + H2O = nicotinate beta-D-ribonucleotide + NH4(+)
Not found in this genome: NadR (COG1056), NadR3 (COG3172)
